Glycerophospholipid metabolism in Marinomonas hwangdonensis

Class: Membrane lipid metabolism. Proteins placed by automatic annotation (unreviewed entries).

Member: glycerol-3-phosphate dehydrogenase [NAD(P)(+)] (EC 1.1.1.94); glycerol-3-phosphate dehydrogenase (NAD(+)) (EC 1.1.1.8). Genes: gpsA (EBI00_11430, A0A3M8Q1U8)
  sn-glycerol 3-phosphate + NAD(+) = dihydroxyacetone phosphate + NADH + H(+) [RHEA:11092]
  sn-glycerol 3-phosphate + NADP(+) = dihydroxyacetone phosphate + NADPH + H(+) [RHEA:11096]
